Organism: Candidatus Thiothrix singaporensis. Proteins placed by automatic annotation (unreviewed entries).

Member: glycerol-3-phosphate dehydrogenase [NAD(P)(+)] (EC 1.1.1.94); glycerol-3-phosphate dehydrogenase (NAD(+)) (EC 1.1.1.8). Genes: gpsA (HZT40_17665, A0A7L6AVD9)
  sn-glycerol 3-phosphate + NAD(+) = dihydroxyacetone phosphate + NADH + H(+) [RHEA:11092]
  sn-glycerol 3-phosphate + NADP(+) = dihydroxyacetone phosphate + NADPH + H(+) [RHEA:11096]

Pathway: glycerophospholipid metabolism (membrane lipid metabolism) in Candidatus Thiothrix singaporensis.
